One subsystem of ecModel_batch (Yeast-Species-GEMs, ec_Saccharomyces_cerevisiae_GEM), a genome-scale metabolic model of Saccharomyces cerevisiae S288C: 129 reactions and 51 genes.

- (S)-lactate [cytoplasm] + 2 ferricytochrome c [mitochondrion] => pmet_r_0004 [cytoplasm]. (S)-lactate:ferricytochrome-c 2-oxidoreductase (arm), encoded by (CYC7 and CYB2) or (CYC1 and CYB2).
- 7.4671e-07 prot_P00045 [cytoplasm] + pmet_r_0004 [cytoplasm] + 7.4671e-07 prot_P00175 [cytoplasm] => 2 ferrocytochrome c [mitochondrion] + pyruvate [cytoplasm]. (S)-lactate:ferricytochrome-c 2-oxidoreductase (No1), encoded by CYC7 and CYB2.
- ATP + bicarbonate + pyruvate => pmet_r_0958 in the cytoplasm. pyruvate carboxylase (arm), encoded by PYC2 or PYC1.
- pmet_r_0958 + 4.6296e-06 prot_P32327 => ADP + H+ + oxaloacetate + phosphate in the cytoplasm. pyruvate carboxylase (No1), encoded by PYC2.
- ATP + oxaloacetate + 7.3099e-06 prot_P10963 => ADP + CO2 + phosphoenolpyruvate in the cytoplasm. phosphoenolpyruvate carboxykinase (No1), encoded by PCK1.
- ADP + H+ + phosphoenolpyruvate => pmet_r_0962 in the cytoplasm. pyruvate kinase (arm), encoded by CDC19 or PYK2.
- pmet_r_0962 + 1.1973e-06 prot_P00549 => ATP + pyruvate in the cytoplasm. pyruvate kinase (No1), encoded by CDC19.
- pmet_r_0962 + 1.1973e-06 prot_P52489 => ATP + pyruvate in the cytoplasm. pyruvate kinase (No2), encoded by PYK2.
- H+ + NADH + oxaloacetate + 6.101e-08 prot_P22133 => (S)-malate + NAD in the cytoplasm. malate dehydrogenase, cytoplasmic (reversible) (No1), encoded by MDH2.
- (S)-malate + NAD + 1.5432e-05 prot_P22133 => H+ + NADH + oxaloacetate in the cytoplasm. malate dehydrogenase, cytoplasmic (No1), encoded by MDH2.
- (S)-malate + 1.1023e-05 prot_P08417 => fumarate + H2O in the cytoplasm. fumarase, cytoplasmic (reversible) (No1), encoded by FUM1.
- fumarate + H2O + 4.0258e-07 prot_P08417 => (S)-malate in the cytoplasm. fumarase, cytoplasmic (No1), encoded by FUM1.
- pmet_r_0958 + 4.6296e-06 prot_P11154 => ADP + H+ + oxaloacetate + phosphate in the cytoplasm. pyruvate carboxylase (No2), encoded by PYC1.
- 7.4671e-07 prot_P00044 [cytoplasm] + pmet_r_0004 [cytoplasm] + 7.4671e-07 prot_P00175 [cytoplasm] => 2 ferrocytochrome c [mitochondrion] + pyruvate [cytoplasm]. (S)-lactate:ferricytochrome-c 2-oxidoreductase (No2), encoded by CYC1 and CYB2.
- acetate + ATP + CoA => pmet_r_0114 in the nucleus. acetyl-CoA synthetase nuclear (arm), encoded by ACS1 or ACS2.
- 4.1708e-06 prot_Q01574 [cytoplasm] + pmet_r_0114 [nucleus] => acetyl-CoA [nucleus] + AMP [nucleus] + diphosphate [nucleus]. acetyl-CoA synthetase nuclear (No1), encoded by ACS1.
- 2-oxoglutarate + acetyl-CoA + H2O => pmet_r_0543 in the nucleus. homocitrate synthase (arm), encoded by LYS21 or LYS20.
- pmet_r_0543 [nucleus] + 0.00045021 prot_Q12122 [cytoplasm] => CoA [nucleus] + H+ [nucleus] + homocitrate [nucleus]. homocitrate synthase (No1), encoded by LYS21.
- pmet_r_0543 [nucleus] + 0.00045021 prot_P48570 [cytoplasm] => CoA [nucleus] + H+ [nucleus] + homocitrate [nucleus]. homocitrate synthase (No2), encoded by LYS20.
- 4.1708e-06 prot_P52910 [cytoplasm] + pmet_r_0114 [nucleus] => acetyl-CoA [nucleus] + AMP [nucleus] + diphosphate [nucleus]. acetyl-CoA synthetase nuclear (No2), encoded by ACS2.
- acetaldehyde + H2O + NAD => pmet_r_0174 in the mitochondrion. aldehyde dehydrogenase (acetylaldehyde, NAD) (arm), encoded by ALD5 or ALD4 or ALD6.
- 7.7375e-06 prot_P40047 [cytoplasm] + pmet_r_0174 [mitochondrion] => acetate [mitochondrion] + 2 H+ [mitochondrion] + NADH [mitochondrion]. aldehyde dehydrogenase (acetylaldehyde, NAD) (No1), encoded by ALD5.
- acetate + ATP + CoA => pmet_r_0113 in the mitochondrion. acetyl-CoA synthetase (arm), encoded by ACS1 or ACS2.
- 4.1708e-06 prot_Q01574 [cytoplasm] + pmet_r_0113 [mitochondrion] => acetyl-CoA [mitochondrion] + AMP [mitochondrion] + diphosphate [mitochondrion]. acetyl-CoA synthetase (No1), encoded by ACS1.
- 3-methyl-2-oxobutanoate + acetyl-CoA + H2O => pmet_r_0025 in the mitochondrion. 2-isopropylmalate synthase (arm), encoded by LEU4 or LEU9.
- 2.0143e-05 prot_P06208 [cytoplasm] + pmet_r_0025 [mitochondrion] => 2-isopropylmalate [mitochondrion] + CoA [mitochondrion] + H+ [mitochondrion]. 2-isopropylmalate synthase (No1), encoded by LEU4.
- 2.0143e-05 prot_Q12166 [cytoplasm] + pmet_r_0025 [mitochondrion] => 2-isopropylmalate [mitochondrion] + CoA [mitochondrion] + H+ [mitochondrion]. 2-isopropylmalate synthase (No2), encoded by LEU9.
- 2 acetyl-CoA [mitochondrion] + 3.0864e-07 prot_P41338 [cytoplasm] => acetoacetyl-CoA [mitochondrion] + CoA [mitochondrion]. acetyl-CoA C-acetyltransferase (No1), encoded by ERG10.
- acetoacetyl-CoA [mitochondrion] + CoA [mitochondrion] + 2.7778e-07 prot_P41338 [cytoplasm] => 2 acetyl-CoA [mitochondrion]. acetyl-CoA C-acetyltransferase (reversible) (No1), encoded by ERG10.
- acetyl-CoA + ATP + bicarbonate => pmet_r_0108 in the mitochondrion. acetyl-Coa carboxylase (arm), encoded by HFA1 or ACC1.
- pmet_r_0108 [mitochondrion] + 2.354e-05 prot_P32874 [cytoplasm] => ADP [mitochondrion] + H+ [mitochondrion] + malonyl-CoA [mitochondrion] + phosphate [mitochondrion]. acetyl-Coa carboxylase (No1), encoded by HFA1.
- pmet_r_0108 [mitochondrion] + 2.354e-05 prot_Q00955 [cytoplasm] => ADP [mitochondrion] + H+ [mitochondrion] + malonyl-CoA [mitochondrion] + phosphate [mitochondrion]. acetyl-Coa carboxylase (No2), encoded by ACC1.
- acetyl-CoA [mitochondrion] + H2O [mitochondrion] + 3.8261e-05 prot_P32316 [cytoplasm] => acetate [mitochondrion] + CoA [mitochondrion] + H+ [mitochondrion]. acetyl-CoA hydrolase (No1), encoded by ACH1.
- acetate [mitochondrion] + succinyl-CoA [mitochondrion] + 3.8261e-05 prot_P32316 [cytoplasm] => acetyl-CoA [mitochondrion] + succinate [mitochondrion]. succinyl-CoA:acetate CoA transferase (No1), encoded by ACH1.
- 2-oxoglutarate + acetyl-CoA + H2O => pmet_r_1838 in the mitochondrion. homocitrate synthase (arm), encoded by LYS21 or LYS20.
- 0.00045021 prot_Q12122 [cytoplasm] + pmet_r_1838 [mitochondrion] => CoA [mitochondrion] + H+ [mitochondrion] + homocitrate [mitochondrion]. homocitrate synthase (No1), encoded by LYS21.
- 0.00045021 prot_P48570 [cytoplasm] + pmet_r_1838 [mitochondrion] => CoA [mitochondrion] + H+ [mitochondrion] + homocitrate [mitochondrion]. homocitrate synthase (No2), encoded by LYS20.
- acetyl-CoA [mitochondrion] + succinate [mitochondrion] + 3.8261e-05 prot_P32316 [cytoplasm] => acetate [mitochondrion] + succinyl-CoA [mitochondrion]. succinyl-CoA:acetate CoA transferase (reversible) (No1), encoded by ACH1.
- 4.1708e-06 prot_P52910 [cytoplasm] + pmet_r_0113 [mitochondrion] => acetyl-CoA [mitochondrion] + AMP [mitochondrion] + diphosphate [mitochondrion]. acetyl-CoA synthetase (No2), encoded by ACS2.
- 7.7375e-06 prot_P46367 [cytoplasm] + pmet_r_0174 [mitochondrion] => acetate [mitochondrion] + 2 H+ [mitochondrion] + NADH [mitochondrion]. aldehyde dehydrogenase (acetylaldehyde, NAD) (No2), encoded by ALD4.
- 3.655e-06 prot_P54115 [cytoplasm] + pmet_r_0174 [mitochondrion] => acetate [mitochondrion] + 2 H+ [mitochondrion] + NADH [mitochondrion]. aldehyde dehydrogenase (acetylaldehyde, NAD) (No3), encoded by ALD6.
- acetaldehyde + H2O + NADP(+) => pmet_r_0175 in the mitochondrion. aldehyde dehydrogenase (acetylaldehyde, NADP) (arm), encoded by ALD5 or ALD4 or ALD6.
- 7.7375e-06 prot_P40047 [cytoplasm] + pmet_r_0175 [mitochondrion] => acetate [mitochondrion] + 2 H+ [mitochondrion] + NADPH [mitochondrion]. aldehyde dehydrogenase (acetylaldehyde, NADP) (No1), encoded by ALD5.
- 7.7375e-06 prot_P46367 [cytoplasm] + pmet_r_0175 [mitochondrion] => acetate [mitochondrion] + 2 H+ [mitochondrion] + NADPH [mitochondrion]. aldehyde dehydrogenase (acetylaldehyde, NADP) (No2), encoded by ALD4.
- 3.655e-06 prot_P54115 [cytoplasm] + pmet_r_0175 [mitochondrion] => acetate [mitochondrion] + 2 H+ [mitochondrion] + NADPH [mitochondrion]. aldehyde dehydrogenase (acetylaldehyde, NADP) (No3), encoded by ALD6.
- H2O + indol-3-ylacetaldehyde + NAD => pmet_r_0176 in the mitochondrion. aldehyde dehydrogenase (indole-3-acetaldehyde, NAD) (arm), encoded by ALD5 or ALD4 or ALD6.
- 3.9085e-06 prot_P40047 [cytoplasm] + pmet_r_0176 [mitochondrion] => 2 H+ [mitochondrion] + indole-3-acetate [mitochondrion] + NADH [mitochondrion]. aldehyde dehydrogenase (indole-3-acetaldehyde, NAD) (No1), encoded by ALD5.
- 3.9085e-06 prot_P46367 [cytoplasm] + pmet_r_0176 [mitochondrion] => 2 H+ [mitochondrion] + indole-3-acetate [mitochondrion] + NADH [mitochondrion]. aldehyde dehydrogenase (indole-3-acetaldehyde, NAD) (No2), encoded by ALD4.
- 3.655e-06 prot_P54115 [cytoplasm] + pmet_r_0176 [mitochondrion] => 2 H+ [mitochondrion] + indole-3-acetate [mitochondrion] + NADH [mitochondrion]. aldehyde dehydrogenase (indole-3-acetaldehyde, NAD) (No3), encoded by ALD6.
- H2O + indol-3-ylacetaldehyde + NADP(+) => pmet_r_0178 in the mitochondrion. aldehyde dehydrogenase (indole-3-acetaldehyde, NADP) (arm), encoded by ALD5 or ALD4 or ALD6.
- 3.9085e-06 prot_P40047 [cytoplasm] + pmet_r_0178 [mitochondrion] => 2 H+ [mitochondrion] + indole-3-acetate [mitochondrion] + NADPH [mitochondrion]. aldehyde dehydrogenase (indole-3-acetaldehyde, NADP) (No1), encoded by ALD5.
- 3.9085e-06 prot_P46367 [cytoplasm] + pmet_r_0178 [mitochondrion] => 2 H+ [mitochondrion] + indole-3-acetate [mitochondrion] + NADPH [mitochondrion]. aldehyde dehydrogenase (indole-3-acetaldehyde, NADP) (No2), encoded by ALD4.
- 3.655e-06 prot_P54115 [cytoplasm] + pmet_r_0178 [mitochondrion] => 2 H+ [mitochondrion] + indole-3-acetate [mitochondrion] + NADPH [mitochondrion]. aldehyde dehydrogenase (indole-3-acetaldehyde, NADP) (No3), encoded by ALD6.
- 4-aminobutanal + H2O + NAD => pmet_r_0201 in the mitochondrion. Aminobutyraldehyde dehydrogenase (arm), encoded by ALD5 or ALD4 or ALD6.
- 3.9085e-06 prot_P40047 [cytoplasm] + pmet_r_0201 [mitochondrion] => gamma-aminobutyrate [mitochondrion] + 2 H+ [mitochondrion] + NADH [mitochondrion]. Aminobutyraldehyde dehydrogenase (No1), encoded by ALD5.
- 3.9085e-06 prot_P46367 [cytoplasm] + pmet_r_0201 [mitochondrion] => gamma-aminobutyrate [mitochondrion] + 2 H+ [mitochondrion] + NADH [mitochondrion]. Aminobutyraldehyde dehydrogenase (No2), encoded by ALD4.
- 3.655e-06 prot_P54115 [cytoplasm] + pmet_r_0201 [mitochondrion] => gamma-aminobutyrate [mitochondrion] + 2 H+ [mitochondrion] + NADH [mitochondrion]. Aminobutyraldehyde dehydrogenase (No3), encoded by ALD6.
- L-glycine [mitochondrion] + NAD [mitochondrion] + THF [mitochondrion] + 1.6898e-07 prot_P09624 [cytoplasm] + 1.6898e-07 prot_P39726 [cytoplasm] + 1.6898e-07 prot_P48015 [cytoplasm] + 1.6898e-07 prot_P49095 [cytoplasm] => 5,10-methylenetetrahydrofolate [mitochondrion] + ammonium [mitochondrion] + CO2 [mitochondrion] + NADH [mitochondrion]. glycine cleavage system (No1), encoded by GCV3 and GCV1 and LPD1 and GCV2.
- (R)-S-lactoylglutathione + H2O => pmet_r_0554 in the mitochondrion. hydroxyacylglutathione hydrolase (arm), encoded by GLO2 or GLO4.
- 2.8374e-07 prot_Q05584 [cytoplasm] + pmet_r_0554 [mitochondrion] => (R)-lactate [mitochondrion] + glutathione [mitochondrion] + H+ [mitochondrion]. hydroxyacylglutathione hydrolase (No1), encoded by GLO2.
- (R)-lactate + 2 ferricytochrome c => pmet_r_0002 in the mitochondrion. (R)-lactate:ferricytochrome-c 2-oxidoreductase (arm), encoded by (DLD2 and CYC7) or (DLD2 and CYC1) or (DLD3 and CYC7) or (DLD3 and CYC1).
- 1.8519e-07 prot_P00045 [cytoplasm] + 1.8519e-07 prot_P46681 [cytoplasm] + pmet_r_0002 [mitochondrion] => 2 ferrocytochrome c [mitochondrion] + pyruvate [mitochondrion]. (R)-lactate:ferricytochrome-c 2-oxidoreductase (No1), encoded by DLD2 and CYC7.
- CoA [mitochondrion] + NAD [mitochondrion] + pyruvate [mitochondrion] + 3.9739e-06 prot_P09624 [cytoplasm] + 3.9739e-06 prot_P12695 [cytoplasm] + 3.9739e-06 prot_P16387 [cytoplasm] + 3.9739e-06 prot_P16451 [cytoplasm] + 3.9739e-06 prot_P32473 [cytoplasm] => acetyl-CoA [mitochondrion] + CO2 [mitochondrion] + NADH [mitochondrion]. pyruvate dehydrogenase (No1), encoded by PDB1 and PDA1 and LPD1 and PDX1 and LAT1.
- 1.8519e-07 prot_P00044 [cytoplasm] + 1.8519e-07 prot_P46681 [cytoplasm] + pmet_r_0002 [mitochondrion] => 2 ferrocytochrome c [mitochondrion] + pyruvate [mitochondrion]. (R)-lactate:ferricytochrome-c 2-oxidoreductase (No2), encoded by DLD2 and CYC1.
- 1.8519e-07 prot_P00045 [cytoplasm] + 1.8519e-07 prot_P39976 [cytoplasm] + pmet_r_0002 [mitochondrion] => 2 ferrocytochrome c [mitochondrion] + pyruvate [mitochondrion]. (R)-lactate:ferricytochrome-c 2-oxidoreductase (No3), encoded by DLD3 and CYC7.
- 1.8519e-07 prot_P00044 [cytoplasm] + 1.8519e-07 prot_P39976 [cytoplasm] + pmet_r_0002 [mitochondrion] => 2 ferrocytochrome c [mitochondrion] + pyruvate [mitochondrion]. (R)-lactate:ferricytochrome-c 2-oxidoreductase (No4), encoded by DLD3 and CYC1.
- 2.8374e-07 prot_Q12320 [cytoplasm] + pmet_r_0554 [mitochondrion] => (R)-lactate [mitochondrion] + glutathione [mitochondrion] + H+ [mitochondrion]. hydroxyacylglutathione hydrolase (No2), encoded by GLO4.
- H+ + methylglyoxal + NADPH => pmet_r_0688 in the cytoplasm. L-lactaldehyde:NADP+ 1-oxidoreductase (arm), encoded by YDR541C or YGL039W or ARI1 or GRE3 or NIT3 or GRE2.
- pmet_r_0688 + 2.3641e-06 prot_Q03049 => (S)-lactaldehyde + NADP(+) in the cytoplasm. L-lactaldehyde:NADP+ 1-oxidoreductase (No1), encoded by YDR541C.
- acetaldehyde + H2O + NADP(+) => pmet_r_0173 in the cytoplasm. aldehyde dehydrogenase (acetaldehyde, NADP) (arm), encoded by ALD5 or ALD4 or ALD6.
- pmet_r_0173 + 7.7375e-06 prot_P40047 => acetate + 2 H+ + NADPH in the cytoplasm. aldehyde dehydrogenase (acetaldehyde, NADP) (No1), encoded by ALD5.
- acetate + ATP + CoA => pmet_r_0112 in the cytoplasm. acetyl-CoA synthetase (arm), encoded by ACS1 or ACS2.
- pmet_r_0112 + 4.1708e-06 prot_Q01574 => acetyl-CoA + AMP + diphosphate in the cytoplasm. acetyl-CoA synthetase (No1), encoded by ACS1.
- 3-methyl-2-oxobutanoate + acetyl-CoA + H2O => pmet_r_0024 in the cytoplasm. 2-isopropylmalate synthase (arm), encoded by LEU4 or LEU9.
- pmet_r_0024 + 2.0143e-05 prot_P06208 => 2-isopropylmalate + CoA + H+ in the cytoplasm. 2-isopropylmalate synthase (No1), encoded by LEU4.
- pmet_r_0024 + 2.0143e-05 prot_Q12166 => 2-isopropylmalate + CoA + H+ in the cytoplasm. 2-isopropylmalate synthase (No2), encoded by LEU9.
- 2 acetyl-CoA + 3.0864e-07 prot_P41338 => acetoacetyl-CoA + CoA in the cytoplasm. acetyl-CoA C-acetyltransferase (No1), encoded by ERG10.
- acetoacetyl-CoA + CoA + 2.7778e-07 prot_P41338 => 2 acetyl-CoA in the cytoplasm. acetyl-CoA C-acetyltransferase (reversible) (No1), encoded by ERG10.
- acetyl-CoA + ATP + bicarbonate => pmet_r_0109 in the cytoplasm. acetyl-CoA carboxylase, reaction (arm), encoded by (BPL1 and HFA1) or (BPL1 and ACC1).
- 4.5687e-05 prot_P32874 + pmet_r_0109 + 4.5687e-05 prot_P48445 => ADP + H+ + malonyl-CoA + phosphate in the cytoplasm. acetyl-CoA carboxylase, reaction (No1), encoded by BPL1 and HFA1.
- 4.5687e-05 prot_Q00955 + pmet_r_0109 + 4.5687e-05 prot_P48445 => ADP + H+ + malonyl-CoA + phosphate in the cytoplasm. acetyl-CoA carboxylase, reaction (No2), encoded by BPL1 and ACC1.
- acetyl-CoA + glyoxylate + H2O => pmet_r_0716 in the cytoplasm. malate synthase (arm), encoded by DAL7 or MLS1.
- pmet_r_0716 + 9.992e-06 prot_P21826 => (S)-malate + CoA + H+ in the cytoplasm. malate synthase (No1), encoded by DAL7.
- pmet_r_0716 + 9.992e-06 prot_P30952 => (S)-malate + CoA + H+ in the cytoplasm. malate synthase (No2), encoded by MLS1.
- pmet_r_0112 + 4.1708e-06 prot_P52910 => acetyl-CoA + AMP + diphosphate in the cytoplasm. acetyl-CoA synthetase (No2), encoded by ACS2.
- pmet_r_0173 + 7.7375e-06 prot_P46367 => acetate + 2 H+ + NADPH in the cytoplasm. aldehyde dehydrogenase (acetaldehyde, NADP) (No2), encoded by ALD4.
- pmet_r_0173 + 3.655e-06 prot_P54115 => acetate + 2 H+ + NADPH in the cytoplasm. aldehyde dehydrogenase (acetaldehyde, NADP) (No3), encoded by ALD6.
- H2O + indol-3-ylacetaldehyde + NADP(+) => pmet_r_0177 in the cytoplasm. aldehyde dehydrogenase (indole-3-acetaldehyde, NADP) (arm), encoded by ALD5 or ALD4 or ALD6.
- 3.9085e-06 prot_P40047 + pmet_r_0177 => 2 H+ + indole-3-acetate + NADPH in the cytoplasm. aldehyde dehydrogenase (indole-3-acetaldehyde, NADP) (No1), encoded by ALD5.
- 3.9085e-06 prot_P46367 + pmet_r_0177 => 2 H+ + indole-3-acetate + NADPH in the cytoplasm. aldehyde dehydrogenase (indole-3-acetaldehyde, NADP) (No2), encoded by ALD4.
- 3.655e-06 prot_P54115 + pmet_r_0177 => 2 H+ + indole-3-acetate + NADPH in the cytoplasm. aldehyde dehydrogenase (indole-3-acetaldehyde, NADP) (No3), encoded by ALD6.
- pmet_r_0688 + 2.3641e-06 prot_P53183 => (S)-lactaldehyde + NADP(+) in the cytoplasm. L-lactaldehyde:NADP+ 1-oxidoreductase (No2), encoded by YGL039W.
- pmet_r_0688 + 2.3641e-06 prot_P53111 => (S)-lactaldehyde + NADP(+) in the cytoplasm. L-lactaldehyde:NADP+ 1-oxidoreductase (No3), encoded by ARI1.
- 1.0443e-06 prot_P38715 + pmet_r_0688 => (S)-lactaldehyde + NADP(+) in the cytoplasm. L-lactaldehyde:NADP+ 1-oxidoreductase (No4), encoded by GRE3.
- 2.0653e-06 prot_P49954 + pmet_r_0688 => (S)-lactaldehyde + NADP(+) in the cytoplasm. L-lactaldehyde:NADP+ 1-oxidoreductase (No5), encoded by NIT3.
- pmet_r_0688 + 7.5689e-05 prot_Q12068 => (S)-lactaldehyde + NADP(+) in the cytoplasm. L-lactaldehyde:NADP+ 1-oxidoreductase (No6), encoded by GRE2.
- acetyl-CoA + glyoxylate + H2O => pmet_r_0717 in the peroxisome. malate synthase (arm), encoded by DAL7 or MLS1.
- 9.992e-06 prot_P21826 [cytoplasm] + pmet_r_0717 [peroxisome] => (S)-malate [peroxisome] + CoA [peroxisome] + H+ [peroxisome]. malate synthase (No1), encoded by DAL7.
- (S)-malate [peroxisome] + NAD [peroxisome] + 1.5432e-05 prot_P32419 [cytoplasm] => H+ [peroxisome] + NADH [peroxisome] + oxaloacetate [peroxisome]. malate dehydrogenase, peroxisomal (No1), encoded by MDH3.
- H+ [peroxisome] + NADH [peroxisome] + oxaloacetate [peroxisome] + 6.101e-08 prot_P32419 [cytoplasm] => (S)-malate [peroxisome] + NAD [peroxisome]. malate dehydrogenase, peroxisomal (reversible) (No1), encoded by MDH3.
- 9.992e-06 prot_P30952 [cytoplasm] + pmet_r_0717 [peroxisome] => (S)-malate [peroxisome] + CoA [peroxisome] + H+ [peroxisome]. malate synthase (No2), encoded by MLS1.
- 5,10-methenyl-THF [mitochondrion] + H2O [mitochondrion] + 1.6898e-07 prot_P09624 [cytoplasm] + 1.6898e-07 prot_P39726 [cytoplasm] + 1.6898e-07 prot_P48015 [cytoplasm] + 1.6898e-07 prot_P49095 [cytoplasm] => 5-formyltetrahydrofolic acid [mitochondrion] + H+ [mitochondrion]. tetrahydrofolate aminomethyltransferase (No1), encoded by GCV3 and GCV1 and LPD1 and GCV2.
- (R)-lactate [cytoplasm] + 2 ferricytochrome c [mitochondrion] => pmet_r_0001 [cytoplasm]. (R)-lactate:ferricytochrome-c 2-oxidoreductase (arm), encoded by (DLD1 and CYC7) or (DLD1 and CYC1) or (CYC7 and DLD2) or (CYC7 and DLD3) or (CYC1 and DLD2) or (CYC1 and DLD3).
- pmet_r_0001 [cytoplasm] + 1.8519e-07 prot_P00045 [cytoplasm] + 1.8519e-07 prot_P32891 [cytoplasm] => 2 ferrocytochrome c [mitochondrion] + pyruvate [cytoplasm]. (R)-lactate:ferricytochrome-c 2-oxidoreductase (No1), encoded by DLD1 and CYC7.
- pmet_r_0001 [cytoplasm] + 1.8519e-07 prot_P32891 [cytoplasm] + 1.8519e-07 prot_P00044 [cytoplasm] => 2 ferrocytochrome c [mitochondrion] + pyruvate [cytoplasm]. (R)-lactate:ferricytochrome-c 2-oxidoreductase (No2), encoded by DLD1 and CYC1.
- pmet_r_0001 [cytoplasm] + 1.8519e-07 prot_P00045 [cytoplasm] + 1.8519e-07 prot_P46681 [cytoplasm] => 2 ferrocytochrome c [mitochondrion] + pyruvate [cytoplasm]. (R)-lactate:ferricytochrome-c 2-oxidoreductase (No3), encoded by CYC7 and DLD2.
- pmet_r_0001 [cytoplasm] + 1.8519e-07 prot_P00045 [cytoplasm] + 1.8519e-07 prot_P39976 [cytoplasm] => 2 ferrocytochrome c [mitochondrion] + pyruvate [cytoplasm]. (R)-lactate:ferricytochrome-c 2-oxidoreductase (No4), encoded by CYC7 and DLD3.
- pmet_r_0001 [cytoplasm] + 1.8519e-07 prot_P00044 [cytoplasm] + 1.8519e-07 prot_P46681 [cytoplasm] => 2 ferrocytochrome c [mitochondrion] + pyruvate [cytoplasm]. (R)-lactate:ferricytochrome-c 2-oxidoreductase (No5), encoded by CYC1 and DLD2.
- pmet_r_0001 [cytoplasm] + 1.8519e-07 prot_P00044 [cytoplasm] + 1.8519e-07 prot_P39976 [cytoplasm] => 2 ferrocytochrome c [mitochondrion] + pyruvate [cytoplasm]. (R)-lactate:ferricytochrome-c 2-oxidoreductase (No6), encoded by CYC1 and DLD3.
- fumarate [mitochondrion] + H2O [mitochondrion] + 4.0258e-07 prot_P08417 [cytoplasm] => (S)-malate [mitochondrion]. fumarase (No1), encoded by FUM1.
- (S)-malate [mitochondrion] + NAD [mitochondrion] + 1.5432e-05 prot_P17505 [cytoplasm] => H+ [mitochondrion] + NADH [mitochondrion] + oxaloacetate [mitochondrion]. malate dehydrogenase (No1), encoded by MDH1.
- H+ [mitochondrion] + NADH [mitochondrion] + oxaloacetate [mitochondrion] + 6.101e-08 prot_P17505 [cytoplasm] => (S)-malate [mitochondrion] + NAD [mitochondrion]. malate dehydrogenase (reversible) (No1), encoded by MDH1.
- (S)-malate [mitochondrion] + NAD [mitochondrion] + 5.0505e-06 prot_P36013 [cytoplasm] => CO2 [mitochondrion] + NADH [mitochondrion] + pyruvate [mitochondrion]. malic enzyme (NAD) (No1), encoded by MAE1.
- (S)-malate [mitochondrion] + NADP(+) [mitochondrion] + 5.0505e-06 prot_P36013 [cytoplasm] => CO2 [mitochondrion] + NADPH [mitochondrion] + pyruvate [mitochondrion]. malic enzyme (NADP) (No1), encoded by MAE1.
- (S)-malate [mitochondrion] + 1.1023e-05 prot_P08417 [cytoplasm] => fumarate [mitochondrion] + H2O [mitochondrion]. fumarase (reversible) (No1), encoded by FUM1.
- H+ [mitochondrion] + L-glycine [mitochondrion] + lipoamide [mitochondrion] + 4.2801e-07 prot_P09624 [cytoplasm] + 4.2801e-07 prot_P39726 [cytoplasm] + 4.2801e-07 prot_P48015 [cytoplasm] + 4.2801e-07 prot_P49095 [cytoplasm] => CO2 [mitochondrion] + S(8)-aminomethyldihydrolipoamide [mitochondrion]. glycine-cleavage complex (lipoamide) (No1), encoded by GCV3 and GCV1 and LPD1 and GCV2.
- S(8)-aminomethyldihydrolipoamide [mitochondrion] + THF [mitochondrion] + 1.6898e-07 prot_P09624 [cytoplasm] + 1.6898e-07 prot_P39726 [cytoplasm] + 1.6898e-07 prot_P48015 [cytoplasm] + 1.6898e-07 prot_P49095 [cytoplasm] => 5,10-methylenetetrahydrofolate [mitochondrion] + ammonium [mitochondrion] + dihydrolipoamide [mitochondrion]. glycine-cleavage system (lipoamide) (No1), encoded by GCV3 and GCV1 and LPD1 and GCV2.
- dihydrolipoamide + NAD => pmet_r_0505 in the mitochondrion. glycine-cleavage complex (lipoamide) (arm), encoded by (GCV3 and GCV1 and LPD1 and GCV2) or (KGD2 and LPD1 and KGD1).
- 3.0899e-07 prot_P09624 [cytoplasm] + 3.0899e-07 prot_P39726 [cytoplasm] + 3.0899e-07 prot_P48015 [cytoplasm] + 3.0899e-07 prot_P49095 [cytoplasm] + pmet_r_0505 [mitochondrion] => H+ [mitochondrion] + lipoamide [mitochondrion] + NADH [mitochondrion]. glycine-cleavage complex (lipoamide) (No1), encoded by GCV3 and GCV1 and LPD1 and GCV2.
- 2-oxoglutarate [mitochondrion] + H+ [mitochondrion] + lipoamide [mitochondrion] + 4.2801e-07 prot_P09624 [cytoplasm] + 4.2801e-07 prot_P19262 [cytoplasm] + 4.2801e-07 prot_P20967 [cytoplasm] => CO2 [mitochondrion] + S(8)-succinyldihydrolipoamide [mitochondrion]. oxoglutarate dehydrogenase (lipoamide) (No1), encoded by KGD2 and LPD1 and KGD1.
- CoA [mitochondrion] + S(8)-succinyldihydrolipoamide [mitochondrion] + 1.6898e-07 prot_P09624 [cytoplasm] + 1.6898e-07 prot_P19262 [cytoplasm] + 1.6898e-07 prot_P20967 [cytoplasm] => dihydrolipoamide [mitochondrion] + succinyl-CoA [mitochondrion]. oxoglutarate dehydrogenase (dihydrolipoamide S-succinyltransferase) (No1), encoded by KGD2 and LPD1 and KGD1.
- 3.0899e-07 prot_P09624 [cytoplasm] + pmet_r_0505 [mitochondrion] + 3.0899e-07 prot_P19262 [cytoplasm] + 3.0899e-07 prot_P20967 [cytoplasm] => H+ [mitochondrion] + lipoamide [mitochondrion] + NADH [mitochondrion]. glycine-cleavage complex (lipoamide) (No2), encoded by KGD2 and LPD1 and KGD1.
- H+ [mitochondrion] + L-glycine [mitochondrion] + lipoylprotein [mitochondrion] + 1.6898e-07 prot_P09624 [cytoplasm] + 1.6898e-07 prot_P39726 [cytoplasm] + 1.6898e-07 prot_P48015 [cytoplasm] + 1.6898e-07 prot_P49095 [cytoplasm] => CO2 [mitochondrion] + S(8)-aminomethyldihydrolipoylprotein [mitochondrion]. glycine-cleavage complex (lipoylprotein) (No1), encoded by GCV3 and GCV1 and LPD1 and GCV2.
- S(8)-aminomethyldihydrolipoylprotein [mitochondrion] + THF [mitochondrion] + 1.6898e-07 prot_P09624 [cytoplasm] + 1.6898e-07 prot_P39726 [cytoplasm] + 1.6898e-07 prot_P48015 [cytoplasm] + 1.6898e-07 prot_P49095 [cytoplasm] => 5,10-methylenetetrahydrofolate [mitochondrion] + ammonium [mitochondrion] + dihydrolipoylprotein [mitochondrion]. glycine-cleavage complex (lipoylprotein) (No1), encoded by GCV3 and GCV1 and LPD1 and GCV2.
- dihydrolipoylprotein [mitochondrion] + NAD [mitochondrion] + 1.6898e-07 prot_P09624 [cytoplasm] + 1.6898e-07 prot_P39726 [cytoplasm] + 1.6898e-07 prot_P48015 [cytoplasm] + 1.6898e-07 prot_P49095 [cytoplasm] => H+ [mitochondrion] + lipoylprotein [mitochondrion] + NADH [mitochondrion]. glycine-cleavage complex (lipoylprotein) (No1), encoded by GCV3 and GCV1 and LPD1 and GCV2.
- (R)-S-lactoylglutathione + H2O => pmet_r_0553 in the cytoplasm. hydroxyacylglutathione hydrolase (arm), encoded by GLO2 or GLO4.
- pmet_r_0553 + 2.8374e-07 prot_Q05584 => (R)-lactate + glutathione + H+ in the cytoplasm. hydroxyacylglutathione hydrolase (No1), encoded by GLO2.
- glutathione + methylglyoxal + 1.5263e-07 prot_P50107 => (R)-S-lactoylglutathione in the cytoplasm. lactoylglutathione lyase (No1), encoded by GLO1.
- pmet_r_0553 + 2.8374e-07 prot_Q12320 => (R)-lactate + glutathione + H+ in the cytoplasm. hydroxyacylglutathione hydrolase (No2), encoded by GLO4.

Subsystem: Pyruvate metabolism